MapMan bin: Cell cycle organisation > mitosis and meiosis > sister chromatid separation > spindle assembly checkpoint machinery > checkpoint protein (MAD2)
Species: Fragaria vesca
Database: MapMan bin assignment (PLAZA 5.0)
Identifier: 13.3.4.5.4
Parent bin: Cell cycle organisation > mitosis and meiosis > sister chromatid separation > spindle assembly checkpoint machinery

Genes assigned to this bin (1):
- FvH4_4g24620
